Pathway: Terpenoid backbone biosynthesis - Streptomyces graminofaciens
KEGG pathway sgrf00900
Organism: Streptomyces graminofaciens (Prokaryotes > Bacteria > Actinomycetota > Streptomyces)
Derived from the reference map by orthology, which does not show that the pathway is active here.
Class: Metabolism > Metabolism of terpenoids and polyketides

Terpenoids, also known as isoprenoids, are a large class of natural products consisting of isoprene (C5) units. There are two biosynthetic pathways, the mevalonate pathway and the non-mevalonate pathway or the MEP/DOXP pathway, for the terpenoid building blocks: isopentenyl diphosphate (IPP) and dimethylallyl diphosphate (DMAPP). The action of prenyltransferases then generates higher-order building blocks: geranyl diphosphate (GPP), farsenyl diphosphate (FPP), and geranylgeranyl diphosphate (GGPP), which are the precursors of monoterpenoids (C10), sesquiterpenoids (C15), and diterpenoids (C20), respectively. Condensation of these building blocks gives rise to the precursors of sterols (C30) and carotenoids (C40). The MEP/DOXP pathway is absent in higher animals and fungi, but in green plants the MEP/DOXP and mevalonate pathways co-exist in separate cellular compartments. The MEP/DOXP pathway, operating in the plastids, is responsible for the formation of essential oil monoterpenes and linalyl acetate, some sesquiterpenes, diterpenes, and carotenoids and phytol. The mevalonate pathway, operating in the cytosol, gives rise to triterpenes, sterols, and most sesquiterpenes.

C5 isoprenoid biosynthesis, non-mevalonate pathway (module M00096, complete in this genome)
(1) D-Glyceraldehyde 3-phosphate + Pyruvate <=> 1-Deoxy-D-xylulose 5-phosphate. Pyruvate + D-Glyceraldehyde 3-phosphate <=> 1-Deoxy-D-xylulose 5-phosphate + CO2 (R05636, EC 2.2.1.7). Catalysed by 1-deoxy-D-xylulose-5-phosphate synthase: SGFS_026620, SGFS_034530.
(2) 1-Deoxy-D-xylulose 5-phosphate => 2-C-Methyl-D-erythritol 4-phosphate. 2-C-Methyl-D-erythritol 4-phosphate + NADP+ <=> 1-Deoxy-D-xylulose 5-phosphate + NADPH + H+ (R05688, EC 1.1.1.267). Catalysed by 1-deoxy-D-xylulose-5-phosphate reductoisomerase: SGFS_038610.
(3) 2-C-Methyl-D-erythritol 4-phosphate => 4-(Cytidine 5'-diphospho)-2-C-methyl-D-erythritol. 2-C-Methyl-D-erythritol 4-phosphate + CTP <=> 4-(Cytidine 5'-diphospho)-2-C-methyl-D-erythritol + Diphosphate (R05633, EC 2.7.7.60). Catalysed by 2-C-methyl-D-erythritol 4-phosphate cytidylyltransferase: SGFS_056250.
(4) 4-(Cytidine 5'-diphospho)-2-C-methyl-D-erythritol => 2-Phospho-4-(cytidine 5'-diphospho)-2-C-methyl-D-erythritol. 4-(Cytidine 5'-diphospho)-2-C-methyl-D-erythritol + ATP <=> 2-Phospho-4-(cytidine 5'-diphospho)-2-C-methyl-D-erythritol + ADP (R05634, EC 2.7.1.148). Catalysed by 4-diphosphocytidyl-2-C-methyl-D-erythritol kinase: SGFS_051340.
(5) 2-Phospho-4-(cytidine 5'-diphospho)-2-C-methyl-D-erythritol => 2-C-Methyl-D-erythritol 2,4-cyclodiphosphate. 2-Phospho-4-(cytidine 5'-diphospho)-2-C-methyl-D-erythritol <=> 2-C-Methyl-D-erythritol 2,4-cyclodiphosphate + CMP (R05637, EC 4.6.1.12). Catalysed by 2-C-methyl-D-erythritol 2,4-cyclodiphosphate synthase: SGFS_056240.
(6) 2-C-Methyl-D-erythritol 2,4-cyclodiphosphate => 1-Hydroxy-2-methyl-2-butenyl 4-diphosphate. 2-C-Methyl-D-erythritol 2,4-cyclodiphosphate + 2 Reduced ferredoxin <=> 1-Hydroxy-2-methyl-2-butenyl 4-diphosphate + H2O + 2 Oxidized ferredoxin (R08689, EC 1.17.7.1). Catalysed by (E)-4-hydroxy-3-methylbut-2-enyl-diphosphate synthase: SGFS_026630, SGFS_038590. Alternatively: 1-Hydroxy-2-methyl-2-butenyl 4-diphosphate + H2O + Oxidized flavodoxin <=> 2-C-Methyl-D-erythritol 2,4-cyclodiphosphate + Reduced flavodoxin (R10859, EC 1.17.7.3). Catalysed by (E)-4-hydroxy-3-methylbut-2-enyl-diphosphate synthase: SGFS_026630, SGFS_038590.
(7) 1-Hydroxy-2-methyl-2-butenyl 4-diphosphate => Isopentenyl diphosphate. 1-Hydroxy-2-methyl-2-butenyl 4-diphosphate + 2 Reduced ferredoxin + 2 H+ <=> Isopentenyl diphosphate + 2 Oxidized ferredoxin + H2O (R05884, EC 1.17.7.4). Catalysed by 4-hydroxy-3-methylbut-2-en-1-yl diphosphate reductase: SGFS_045370.
(8) Isopentenyl diphosphate <=> Dimethylallyl diphosphate (R01123, EC 5.3.3.2). Catalysed by isopentenyl-diphosphate Delta-isomerase: SGFS_026800, SGFS_084370.

C10-C20 isoprenoid biosynthesis, bacteria (module M00364, complete in this genome)
(1) Dimethylallyl diphosphate + Isopentenyl diphosphate => Geranyl diphosphate. Dimethylallyl diphosphate + Isopentenyl diphosphate <=> Diphosphate + Geranyl diphosphate (R01658, EC 2.5.1.1). Catalysed by geranylgeranyl diphosphate synthase, type I: SGFS_026670, SGFS_043540.
(2) Geranyl diphosphate + Isopentenyl diphosphate => trans,trans-Farnesyl diphosphate. Geranyl diphosphate + Isopentenyl diphosphate <=> Diphosphate + trans,trans-Farnesyl diphosphate (R02003, EC 2.5.1.10). Catalysed by geranylgeranyl diphosphate synthase, type I: SGFS_026670, SGFS_043540.
(3) trans,trans-Farnesyl diphosphate + Isopentenyl diphosphate => Geranylgeranyl diphosphate. trans,trans-Farnesyl diphosphate + Isopentenyl diphosphate <=> Diphosphate + Geranylgeranyl diphosphate (R02061, EC 2.5.1.29). Catalysed by geranylgeranyl diphosphate synthase, type I: SGFS_026670, SGFS_043540.

Further reactions
Acetyl-CoA <=> Acetoacetyl-CoA. 2 Acetyl-CoA <=> CoA + Acetoacetyl-CoA (R00238, EC 2.3.1.9). Catalysed by acetyl-CoA C-acetyltransferase: SGFS_099230, SGFS_008770, SGFS_016890, SGFS_022030, SGFS_027010, SGFS_035360, SGFS_042090, SGFS_050410, SGFS_081140, SGFS_085850.
trans-Anhydromevalonate 5-phosphate => Isopentenyl phosphate. trans-Anhydromevalonate 5-phosphate <=> Isopentenyl phosphate + CO2 (R12895, EC 4.1.1.126). Catalysed by flavin prenyltransferase: SGFS_070140.
Geranyl diphosphate + Isopentenyl diphosphate => 2-cis,6-trans-Farnesyl diphosphate. Geranyl diphosphate + Isopentenyl diphosphate <=> 2-cis,6-trans-Farnesyl diphosphate + Diphosphate (R08528, EC 2.5.1.68). Catalysed by short-chain Z-isoprenyl diphosphate synthase: SGFS_045600, SGFS_084480.
1-Hydroxy-2-methyl-2-butenyl 4-diphosphate => Dimethylallyl diphosphate. Dimethylallyl diphosphate + 2 Oxidized ferredoxin + H2O <=> 1-Hydroxy-2-methyl-2-butenyl 4-diphosphate + 2 Reduced ferredoxin + 2 H+ (R08210, EC 1.17.7.4). Catalysed by 4-hydroxy-3-methylbut-2-en-1-yl diphosphate reductase: SGFS_045370.
trans,trans-Farnesyl diphosphate => di-trans,poly-cis-Undecaprenyl diphosphate. trans,trans-Farnesyl diphosphate + 8 Isopentenyl diphosphate <=> di-trans,poly-cis-Undecaprenyl diphosphate + 8 Diphosphate (R06447, EC 2.5.1.31). Catalysed by undecaprenyl diphosphate synthase: SGFS_077810.

Compounds on the reference map, across all species
Pyruvate; Acetyl-CoA; D-Glyceraldehyde 3-phosphate; Isopentenyl diphosphate; Dimethylallyl diphosphate; Acetoacetyl-CoA; Geranyl diphosphate; Geranylgeranyl diphosphate; (S)-3-Hydroxy-3-methylglutaryl-CoA; (R)-Mevalonate; trans,trans-Farnesyl diphosphate; (R)-5-Phosphomevalonate; (2E,6E)-Farnesol; (R)-5-Diphosphomevalonate; all-trans-Hexaprenyl diphosphate; cis-1,4-Polyisoprene; 2-trans,6-trans-Farnesal; all-trans-Nonaprenyl diphosphate; all-trans-Octaprenyl diphosphate; all-trans-Heptaprenyl diphosphate; Protein C-terminal S-farnesyl-L-cysteine; di-trans,poly-cis-Undecaprenyl diphosphate; Protein C-terminal S-farnesyl-L-cysteine methyl ester; Phytyl diphosphate; ditrans,polycis-Polyprenyl diphosphate; Polyprenol; 2-C-Methyl-D-erythritol 4-phosphate; 4-(Cytidine 5'-diphospho)-2-C-methyl-D-erythritol; 2-Phospho-4-(cytidine 5'-diphospho)-2-C-methyl-D-erythritol; 1-Deoxy-D-xylulose 5-phosphate; 2-C-Methyl-D-erythritol 2,4-cyclodiphosphate; 1-Hydroxy-2-methyl-2-butenyl 4-diphosphate; Isoprene; 2-cis,6-trans-Farnesyl diphosphate; all-trans-Decaprenyl diphosphate; trans,octacis-Decaprenyl diphosphate; Farnesylcysteine; 2-cis,6-cis-Farnesyl diphosphate; tritrans,heptacis-Undecaprenyl diphosphate; trans,polycis-Polyprenyl diphosphate; S-Farnesyl protein; trans,trans-Farnesyl phosphate; Isopentenyl phosphate; (R)-Mevalonate 3-phosphate; (R)-Mevalonate 3,5-bisphosphate; trans-Anhydromevalonate 5-phosphate

Modules complete in this genome
C10-C20 isoprenoid biosynthesis, bacteria (M00364)
C10-C20 isoprenoid biosynthesis, archaea (M00365)
C5 isoprenoid biosynthesis, non-mevalonate pathway (M00096)

Related pathways
Glycolysis / Gluconeogenesis; Ubiquinone and other terpenoid-quinone biosynthesis; Cysteine and methionine metabolism; Carotenoid biosynthesis; Sesquiterpenoid and triterpenoid biosynthesis
